# Butanoate metabolism - Zingiber officinale (ginger)
KEGG pathway zof00650
Organism: Zingiber officinale (ginger) (Eukaryotes > Plants > Monocots > Ginger family)
Derived from the reference map by orthology, which does not show that the pathway is active here.
Class: Metabolism > Carbohydrate metabolism

GABA (gamma-Aminobutyrate) shunt (module M00027, complete in this genome)
1) L-Glutamate => 4-Aminobutanoate. L-Glutamate <=> 4-Aminobutanoate + CO2 (R00261, EC 4.1.1.15). Catalysed by glutamate decarboxylase: 121982199, 121986092, 122001370, 122005668, 122051796, 122056328.
2) 4-Aminobutanoate <=> Succinate semialdehyde. 4-Aminobutanoate + Pyruvate <=> Succinate semialdehyde + L-Alanine (R10178, EC 2.6.1.96). Catalysed by 4-aminobutyrate---pyruvate transaminase: 121980556, 121984466, 122000733, 122005022.
3) Succinate semialdehyde => Succinate. Succinate semialdehyde + NAD+ + H2O <=> Succinate + NADH + H+ (R00713, EC 1.2.1.24). Catalysed by succinate-semialdehyde dehydrogenase, mitochondrial: 121967200, 122052404.

Ketone body biosynthesis, acetyl-CoA => acetoacetate/3-hydroxybutyrate/acetone (module M00088, partly present)
1) Acetyl-CoA <=> Acetoacetyl-CoA. 2 Acetyl-CoA <=> CoA + Acetoacetyl-CoA (R00238, EC 2.3.1.9). Catalysed by acetyl-CoA C-acetyltransferase: 122026866, 122029512, 122032178, 122034576.
2) Acetoacetyl-CoA + Acetyl-CoA => (S)-3-Hydroxy-3-methylglutaryl-CoA. (S)-3-Hydroxy-3-methylglutaryl-CoA + CoA <=> Acetyl-CoA + H2O + Acetoacetyl-CoA (R01978, EC 2.3.3.10). Catalysed by hydroxymethylglutaryl-CoA synthase: 121989657, 121998607, 122051679, 122056210.
3) (S)-3-Hydroxy-3-methylglutaryl-CoA => Acetoacetate + Acetyl-CoA. (S)-3-Hydroxy-3-methylglutaryl-CoA <=> Acetyl-CoA + Acetoacetate (R01360, EC 4.1.3.4). Catalysed by hydroxymethylglutaryl-CoA lyase: 122008891, 122014983, 122029848, 122032358, 122035027.
4) Acetoacetate <=> (R)-3-Hydroxybutanoate. Reaction R01361. No gene is listed for this step.
5) From the product of step 3: Acetoacetate => Acetone. Reaction R01366. No gene is listed for this step.

Further reactions
* Pyruvate => (S)-2-Acetolactate. (S)-2-Acetolactate + CO2 <=> 2 Pyruvate (R00226, EC 2.2.1.6). Catalysed by acetolactate synthase I/II/III large subunit: 121967517, 122052747; acetolactate synthase I/III small subunit: 122017504, 122021322, 122024844, 122049177.
* Butanoic acid => Butanoyl-CoA. ATP + Butanoic acid + CoA <=> AMP + Diphosphate + Butanoyl-CoA (R01176, EC 6.2.1.2). Catalysed by acetate/butyrate---CoA ligase: 121988729, 121997660, 122041567, 122046082.
* Crotonoyl-CoA <=> (S)-3-Hydroxybutanoyl-CoA. (S)-3-Hydroxybutanoyl-CoA <=> Crotonoyl-CoA + H2O (R03026, EC 4.2.1.17). Catalysed by enoyl-CoA hydratase: 122047411.
* (S)-3-Hydroxybutanoyl-CoA <=> Acetoacetyl-CoA. (S)-3-Hydroxybutanoyl-CoA + NADP+ <=> Acetoacetyl-CoA + NADPH + H+ (R01976, EC 1.1.1.157). Catalysed by 3-hydroxybutyryl-CoA dehydrogenase: 122021771, 122022387.
* 2-Oxoglutarate => 2-Hydroxyglutarate. 2-Hydroxyglutarate + FAD <=> 2-Oxoglutarate + FADH2 (R03534, EC 1.1.99.2). Catalysed by 2-hydroxyglutarate dehydrogenase: 122031676, 122035066.
* 4-Hydroxybutanoic acid <=> Succinate semialdehyde. 4-Hydroxybutanoic acid + NADP+ <=> Succinate semialdehyde + H+ + NADPH (R09281, EC 1.1.1.-). Catalysed by glyoxylate/succinic semialdehyde reductase: 121969928, 121975034.

Compounds on the reference map, across all species
Pyruvate; Acetyl-CoA; L-Glutamate; 2-Oxoglutarate; Succinate; Succinyl-CoA; Fumarate; Methanol; Butanoyl-CoA; Acetoacetate; Acetone; Succinate semialdehyde; Butanoic acid; Acetoacetyl-CoA; 4-Aminobutanoate; (S)-3-Hydroxy-3-methylglutaryl-CoA; (R)-Malate; Diacetyl; (R)-Acetoin; Crotonoyl-CoA; 4-Hydroxybutanoic acid; (R)-3-Hydroxybutanoate; (S)-3-Hydroxybutanoyl-CoA; Maleic acid; Butanal; (S)-Acetoin; Propan-2-ol; Vinylacetyl-CoA; Glutaconyl-1-CoA; Butanoylphosphate; 2-Hydroxyglutarate; (R,R)-Butane-2,3-diol; (S,S)-Butane-2,3-diol; 2-Hydroxyglutaryl-CoA; (R)-3-Hydroxybutanoyl-CoA; (R)-3-((R)-3-Hydroxybutanoyloxy)butanoate; (S)-2-Acetolactate; 1-Butanol; Poly-beta-hydroxybutyrate; 3-Butynoate; 3-Butyn-1-al; 3-Butyn-1-ol; 4-Hydroxybutyryl-CoA; Methyl acetate; meso-2,3-Butanediol; Propane; Butane

Modules complete in this genome
* GABA (gamma-Aminobutyrate) shunt (M00027)

Related pathways
* Glycolysis / Gluconeogenesis; Citrate cycle (TCA cycle); Alanine, aspartate and glutamate metabolism; Arginine and proline metabolism; Pyruvate metabolism; Vitamin B6 metabolism
